Type IX secretion/gliding motility system in Muribaculum intestinale YL27

Genome GCF_001688845.2 (Bacteroidota); 14 of 17 orthologous groups present.

- PorK, Type IX secretion system/gliding motility periplasmic component PorK/GldK, forms PorK-PorN ring (COG6063): A4V02_RS05240 (WP_232321548.1, 453 aa)
- PorL, Type IX secretion system/gliding motility motor stator component PorL/GldL (COG6064): A4V02_RS05245 (WP_068960526.1, 294 aa)
- PorM, Type IX secretion system/gliding motility motor rotor component PorM/GldM (COG6065): WP_014019216A4V02_RS05250 (WP_068960527.1, 522 aa)
- PorN, Type IX secretion system/gliding motility periplasmic component PorN/GldN, forms PorK-PorN ring (COG6066): A4V02_RS05255 (WP_084273988.1, 388 aa)
- PorP, Outer membrane porin, includes type IX secretion system component PorP/SprF (COG6067): A4V02_RS05235 (WP_084273987.1, 329 aa)
- PorQ, Type IX secretion system outer membrane component PorQ (COG6068): A4V02_RS07990 (WP_133165684.1, 340 aa)
- PorT, Type IX secretion system outer membrane porin PorT/SprT, contains beta-barrel domain (COG6069): A4V02_RS05070 (WP_068960495.1, 206 aa), A4V02_RS05230 (WP_084273986.1, 243 aa), A4V02_RS06740 (WP_084274021.1, 237 aa), A4V02_RS08150 (WP_068960987.1, 261 aa), A4V02_RS12190 (WP_068961659.1, 231 aa), A4V02_RS13515 (WP_084274174.1, 239 aa)
- PorU, Type IX secretion system sortase component PorU (COG6070): A4V02_RS02775 (WP_068960123.1, 1099 aa), A4V02_RS13560 (WP_068961899.1, 1140 aa)
- PorV, Type IX secretion system outer membrane component PorV/LptO (COG6071): A4V02_RS12610 (WP_068961733.1, 399 aa)
- Plug, Type IX secretion system periplasmic plug component (COG6074): A4V02_RS08100 (WP_068960979.1, 426 aa)
- PorX, Response regulator PorX of type IX secretion system, combines REC and PglZ domains (COG6076): A4V02_RS09675 (WP_068961239.1, 514 aa)
- SprA, Type IX secretion system outer membrane translocon component Sov/SprA (COG6073): A4V02_RS02995 (WP_232321448.1, 2488 aa)
- CTD-A, Type IX system secreted protein, contains C-terminal sorting domain type A (COG6083): A4V02_RS00085 (WP_068959704.1, 1259 aa), A4V02_RS00305 (WP_068959739.1, 1008 aa), A4V02_RS01815 (WP_099421466.1, 542 aa), A4V02_RS02460 (WP_068960072.1, 442 aa), A4V02_RS02625 (WP_084273938.1, 734 aa), A4V02_RS03345 (WP_068960219.1, 153 aa), A4V02_RS05345 (WP_068960543.1, 692 aa), A4V02_RS07455 (WP_161953088.1, 335 aa), A4V02_RS08120 (WP_133165723.1, 493 aa), A4V02_RS08630 (WP_068961066.1, 163 aa), A4V02_RS12155 (WP_161953071.1, 308 aa)
- CTD-B, Type IX system secreted protein, contains C-terminal sorting domain type B (COG6085): A4V02_RS05155 (WP_157755900.1, 435 aa)
Not found in this genome: PorW (COG6072), SprB (COG6075), CTD-C (COG6086)
